# Citrate cycle (TCA cycle) - Tannerella forsythia
KEGG pathway tfo00020
Organism: Tannerella forsythia (Prokaryotes > Bacteria > Bacteroidota > Tannerella)
Derived from the reference map by orthology, which does not show that the pathway is active here.
Class: Metabolism > Carbohydrate metabolism

Citrate cycle, second carbon oxidation, 2-oxoglutarate => oxaloacetate (module M00011, partly present):
Step 1: 2-Oxoglutarate + Enzyme N6-(lipoyl)lysine => [Dihydrolipoyllysine-residue succinyltransferase] S-succinyldihydrolipoyllysine. Reaction R00621 then R03316 or R01700. No gene is listed for this step.
Step 2: [Dihydrolipoyllysine-residue succinyltransferase] S-succinyldihydrolipoyllysine <=> Succinyl-CoA + Enzyme N6-(dihydrolipoyl)lysine. Reaction R02570. No gene is listed for this step.
Step 3: Enzyme N6-(dihydrolipoyl)lysine <=> Enzyme N6-(lipoyl)lysine. Enzyme N6-(dihydrolipoyl)lysine + NAD+ <=> Enzyme N6-(lipoyl)lysine + NADH + H+ (R07618, EC 1.8.1.4). Catalysed by dihydrolipoyl dehydrogenase: lpdA (BFO_3055).
* Alternative to steps 1-2: 2-Oxoglutarate <=> Succinyl-CoA. 2 Reduced ferredoxin + Succinyl-CoA + CO2 + 2 H+ <=> 2 Oxidized ferredoxin + 2-Oxoglutarate + CoA (R01197, EC 1.2.7.11, 1.2.7.3). Catalysed by 2-oxoglutarate/2-oxoacid ferredoxin oxidoreductase subunit alpha: BFO_1760, BFO_2835; 2-oxoglutarate/2-oxoacid ferredoxin oxidoreductase subunit beta: BFO_1761, BFO_2833; 2-oxoglutarate ferredoxin oxidoreductase subunit delta: BFO_2836; 2-oxoglutarate ferredoxin oxidoreductase subunit gamma: BFO_2832.
Step 4: Succinyl-CoA <=> Succinate. Reaction R00405 or R00432 or R00727 or R10343. No gene is listed for this step.
Step 5: Succinate <=> Fumarate. Quinone + Succinate <=> Hydroquinone + Fumarate (R02164, EC 1.3.5.1). Catalysed by succinate dehydrogenase flavoprotein subunit: sdhA (BFO_1637); succinate dehydrogenase iron-sulfur subunit: BFO_1638; succinate dehydrogenase cytochrome b subunit: sdhC (BFO_1636).
Step 6: Fumarate <=> (S)-Malate. (S)-Malate <=> Fumarate + H2O (R01082, EC 4.2.1.2). Catalysed by fumarate hydratase, class I: fumB (BFO_1218).
Step 7: (S)-Malate <=> Oxaloacetate. (S)-Malate + NAD+ <=> Oxaloacetate + NADH + H+ (R00342, EC 1.1.1.37). Catalysed by malate dehydrogenase: BFO_0515.

Further reactions:
* Pyruvate <=> Acetyl-CoA. 2 Reduced ferredoxin + Acetyl-CoA + CO2 + 2 H+ <=> 2 Oxidized ferredoxin + Pyruvate + CoA (R01196, EC 1.2.7.1, 1.2.7.11). Catalysed by 2-oxoglutarate/2-oxoacid ferredoxin oxidoreductase subunit alpha: BFO_1760, BFO_2835; 2-oxoglutarate/2-oxoacid ferredoxin oxidoreductase subunit beta: BFO_1761, BFO_2833; pyruvate-ferredoxin/flavodoxin oxidoreductase: nifJ (BFO_3126).
* Oxaloacetate => Phosphoenolpyruvate. ATP + Oxaloacetate <=> ADP + Phosphoenolpyruvate + CO2 (R00341, EC 4.1.1.49). Catalysed by phosphoenolpyruvate carboxykinase (ATP): pckA (BFO_0936).
* Pyruvate => Oxaloacetate. ATP + Pyruvate + HCO3- <=> ADP + Orthophosphate + Oxaloacetate (R00344, EC 6.4.1.1). Catalysed by pyruvate carboxylase subunit B: BFO_2712.

Modules complete in this genome:
* Pyruvate oxidation, pyruvate => acetyl-CoA (M00307)
